Glycerolipid metabolism - Okeanomitos corallinicola
KEGG pathway ocf00561
Organism: Okeanomitos corallinicola (Prokaryotes > Bacteria > Cyanobacteriota > Okeanomitos)
Genes are placed on KEGG's reference pathway by orthology. The organism may not use every step.
Only part of this genome's gene assignments is listed here.
Class: Metabolism > Lipid metabolism

Acylglycerol degradation (module M00098, partly present)
1) Triacylglycerol => 1,2-Diacyl-sn-glycerol. Triacylglycerol + H2O <=> 1,2-Diacyl-sn-glycerol + Fatty acid (R02250, EC 3.1.1.3). Catalysed by triacylglycerol lipase: WJM97_14705.
2) 1,2-Diacyl-sn-glycerol => 1-Acylglycerol. 1,2-Diacyl-sn-glycerol + H2O <=> 1-Acylglycerol + Fatty acid (R02687, EC 3.1.1.3). Catalysed by triacylglycerol lipase: WJM97_14705.
3) 1-Acylglycerol => Glycerol. Reaction R01351.

Further reactions
* Acyl phosphate + sn-Glycerol 3-phosphate => 1-Acyl-sn-glycerol 3-phosphate. Acyl phosphate + sn-Glycerol 3-phosphate <=> 1-Acyl-sn-glycerol 3-phosphate + Orthophosphate (R12241, EC 2.3.1.275). Catalysed by acyl phosphate:glycerol-3-phosphate acyltransferase: plsY (WJM97_16945).
* 1,2-Diacyl-sn-glycerol => 3-D-Glucosyl-1,2-diacylglycerol. UDP-glucose + 1,2-Diacyl-sn-glycerol <=> UDP + 3-D-Glucosyl-1,2-diacylglycerol (R02689, EC 2.4.1.336). Catalysed by 1,2-diacylglycerol 3-beta-glucosyltransferase: WJM97_03030.
* Glycerone => Glycerone phosphate. Phosphoenolpyruvate + Glycerone <=> Pyruvate + Glycerone phosphate (R01012, EC 2.7.1.121). Catalysed by phosphoenolpyruvate---glycerone phosphotransferase subunit DhaK: dhaK (WJM97_21645); phosphoenolpyruvate---glycerone phosphotransferase subunit DhaL: dhaL (WJM97_21650).
* Acyl-[acyl-carrier protein] => Acyl phosphate. Acyl-[acyl-carrier protein] + Orthophosphate <=> Acyl phosphate + Acyl-carrier protein (R12240, EC 2.3.1.274). Catalysed by phosphate acyltransferase: plsX (WJM97_06830).
